Organism: Rivularia PCC 7116, genome GCF_000316665.1 (Cyanobacteriota); 7 of 16 orthologous groups of one pathway present.

- RpoA, DNA-directed RNA polymerase, alpha subunit/40 kD subunit (COG0202): RIV7116_RS12870 (WP_015118738.1, 315 aa)
- RpoB, DNA-directed RNA polymerase, beta subunit/140 kD subunit (COG0085): RIV7116_RS03480 (WP_044291451.1, 1099 aa)
- RpoC, DNA-directed RNA polymerase, beta' subunit/160 kD subunit (COG0086): RIV7116_RS03485 (WP_015116886.1, 625 aa), RIV7116_RS03490 (WP_015116887.1, 1384 aa)
- RpoD, DNA-directed RNA polymerase, sigma subunit (sigma70/sigma32) (COG0568): RIV7116_RS01905 (WP_044290714.1, 318 aa), RIV7116_RS04925 (WP_015117166.1, 389 aa), RIV7116_RS06195 (WP_015117422.1, 419 aa), RIV7116_RS08580 (WP_015117899.1, 332 aa), RIV7116_RS08645 (WP_044290827.1, 330 aa), RIV7116_RS16080 (WP_015119353.1, 327 aa), RIV7116_RS19825 (WP_015120091.1, 330 aa), RIV7116_RS26810 (WP_015121468.1, 378 aa)
- RpoE, DNA-directed RNA polymerase specialized sigma subunit, sigma24 family (COG1595): RIV7116_RS13750 (WP_015118904.1, 218 aa), RIV7116_RS17645 (WP_015119664.1, 214 aa), RIV7116_RS17710 (WP_015119676.1, 203 aa), RIV7116_RS22105 (WP_015120546.1, 218 aa), RIV7116_RS25300 (WP_015121175.1, 190 aa)
- RpoZ, DNA-directed RNA polymerase, subunit K/omega (COG1758): RIV7116_RS09575 (WP_015118095.1, 78 aa)
- FliA, DNA-directed RNA polymerase specialized sigma subunit (COG1191): RIV7116_RS04665 (WP_015117113.1, 259 aa), RIV7116_RS14340 (WP_015119011.1, 405 aa), RIV7116_RS19550 (WP_015120042.1, 391 aa), RIV7116_RS20115 (WP_015120148.1, 262 aa), RIV7116_RS21795 (WP_015120481.1, 398 aa)
Not found in this genome: RpoE (COG3343), RpoEps (COG5503), RpoF (COG1460), RpoN (COG1508), RPB5 (COG2012), RPB7 (COG1095), RPB9 (COG1594), RPB11 (COG1761), RPC10 (COG1996)

Pathway or system: RNA polymerase.
